Organism: Aegicerativicinus sediminis SM2-F, genome GCF_015476115.1 (Bacteroidota); 8 of 9 orthologous groups of one pathway present.

- FolE, GTP cyclohydrolase I (COG0302; EC 3.5.4.16): ISU00_RS11545 (WP_228850815.1, 225 aa), ISU00_RS16085 (WP_228851696.1, 193 aa)
  GTP + H2O = 7,8-dihydroneopterin 3'-triphosphate + formate + H(+)
- NIF3, GTP cyclohydrolase II (COG0327; EC 3.5.4.16): ISU00_RS10700 (WP_228850651.1, 371 aa)
  GTP + H2O = 7,8-dihydroneopterin 3'-triphosphate + formate + H(+)
- PhoA, Alkaline phosphatase (COG1785; EC 3.1.3.1): ISU00_RS03460 (WP_228852650.1, 372 aa)
  a phosphate monoester + H2O = an alcohol + phosphate
- FolB, Dihydroneopterin aldolase (COG1539; EC 4.1.2.25): ISU00_RS05765 (WP_228853097.1, 119 aa)
  7,8-dihydroneopterin = 6-hydroxymethyl-7,8-dihydropterin + glycolaldehyde
- FolK, 7,8-dihydro-6-hydroxymethylpterin-pyrophosphokinase (COG0801; EC 2.7.6.3): ISU00_RS03135 (WP_228852585.1, 382 aa)
  6-hydroxymethyl-7,8-dihydropterin + ATP = (7,8-dihydropterin-6-yl)methyl diphosphate + AMP + H(+)
- FolP, Dihydropteroate synthase (COG0294; EC 2.5.1.15): ISU00_RS11615 (WP_228853733.1, 258 aa)
  (7,8-dihydropterin-6-yl)methyl diphosphate + 4-aminobenzoate = 7,8-dihydropteroate + diphosphate
- FolC, Folylpolyglutamate synthase/Dihydrofolate synthase (COG0285; EC 6.3.2.12;EC 6.3.2.17): ISU00_RS02150 (WP_228852398.1, 406 aa)
  7,8-dihydropteroate + L-glutamate + ATP = 7,8-dihydrofolate + ADP + phosphate + H(+); (6S)-5,6,7,8-tetrahydrofolyl-(gamma-L-Glu)(n) + L-glutamate + ATP = (6S)-5,6,7,8-tetrahydrofolyl-(gamma-L-Glu)(n+1) + ADP + phosphate + H(+)
- FolA, Dihydrofolate reductase (COG0262; EC 1.5.1.3): ISU00_RS02920 (WP_228852544.1, 305 aa), ISU00_RS16365 (WP_228851748.1, 199 aa)
  (6S)-5,6,7,8-tetrahydrofolate + NADP(+) = 7,8-dihydrofolate + NADPH + H(+)
Not found in this genome: FolE2 (COG1469)

Pathway or system: Folate biosynthesis.
